Cell cycle > interphase > DNA replication > preinitiation > CDT1 helicase auxiliary factor
Galdieria sulphuraria, MapMan bin assignment (Mercator4 X4, Ensembl Plants 39)

Identifier: 13.2.2.1.3
Parent bin: Cell cycle > interphase > DNA replication > preinitiation

Genes assigned to this bin (1):
- Gasu_35560 (DNA replication factor Cdt1, putative)
